Regulon: AALP_AA3G079400 targets
Species: Arabis alpina
Database: PlantRegMap
Method: promoter scan with the factor's binding motif, no further support

Genes with the motif in their promoter (358):
AALP_AA3G154000, AALP_AA7G132000, AALP_AA8G419700, AALP_AA3G293000, AALP_AA1G335700, AALP_AA3G335100, AALP_AA8G434400, AALP_AA3G334200, AALP_AA8G139800, AALP_AA4G091600, AALP_AA3G117800, AALP_AA5G107300, AALP_AA7G188900, AALP_AA5G092800, AALP_AA6G018000, AALP_AA6G273900, AALP_AA3G249400, AALP_AA7G224600, AALP_AA5G179400, AALP_AA7G009100, AALP_AA7G104500, AALP_AAs67539U000300, AALP_AA1G342400, AALP_AA1G118500, AALP_AA8G037900,
AALP_AA2G075000, AALP_AA8G448300, AALP_AA7G009200, AALP_AA8G144800, AALP_AAs40503U000100, AALP_AA8G462100, AALP_AA8G139900, AALP_AA8G030300, AALP_AA7G064300, AALP_AA4G049600, AALP_AA4G187500, AALP_AA8G248900, AALP_AA8G094900, AALP_AA4G170100, AALP_AA8G137500, AALP_AA2G252100, AALP_AA8G364500, AALP_AAs72293U000100, AALP_AA5G169200, AALP_AA4G258400, AALP_AA2G204300, AALP_AA7G147300, AALP_AA8G068100, AALP_AA1G082500, AALP_AA3G048100,
AALP_AA8G210700, AALP_AA6G209700, AALP_AA8G405600, AALP_AA3G330300, AALP_AA8G279700, AALP_AA2G225900, AALP_AA4G133300, AALP_AAs65934U000200, AALP_AA4G091300, AALP_AA7G135000, AALP_AA4G188400, AALP_AA5G162200, AALP_AA2G141800, AALP_AA8G427400, AALP_AA4G248100, AALP_AA7G135200, AALP_AA5G010600, AALP_AA4G003700, AALP_AAs47561U000700, AALP_AA8G291200, AALP_AA7G186800, AALP_AAs45682U000200, AALP_AA1G345400, AALP_AA8G358000, AALP_AA8G282000,
AALP_AA5G006100, AALP_AA7G133900, AALP_AA3G083700, AALP_AA7G091300, AALP_AA2G107900, AALP_AA6G142200, AALP_AA1G033400, AALP_AA8G296800, AALP_AA1G256900, AALP_AAs68684U000100, AALP_AA7G135400, AALP_AA7G279700, AALP_AA6G048000, AALP_AA7G019900, AALP_AA2G236800, AALP_AA5G281100, AALP_AA4G003600, AALP_AA8G311500, AALP_AA8G264700, AALP_AAs60811U000100, AALP_AA7G267900, AALP_AA8G205000, AALP_AA6G139600, AALP_AA3G188800, AALP_AA3G222700,
AALP_AA1G272000, AALP_AA3G277300, AALP_AA8G439400, AALP_AA3G272100, AALP_AA1G190600, AALP_AA6G335100, AALP_AA5G238700, AALP_AA3G142500, AALP_AA5G213800, AALP_AA8G304000, AALP_AA8G272400, AALP_AA5G076400, AALP_AA3G054000, AALP_AA1G311800, AALP_AA6G003800, AALP_AA3G350900, AALP_AA5G241200, AALP_AA4G201200, AALP_AA3G263000, AALP_AA4G182700, AALP_AA5G096200, AALP_AA6G205300, AALP_AA5G222400, AALP_AA5G123600, AALP_AA7G171500,
AALP_AA3G347700, AALP_AA1G331900, AALP_AA5G181200, AALP_AA3G194400, AALP_AA3G180400, AALP_AA6G156100, AALP_AA3G271000, AALP_AA3G357300, AALP_AA2G060400, AALP_AA8G097000, AALP_AAs39126U000100, AALP_AA2G042400, AALP_AA8G196900, AALP_AA8G393400, AALP_AA6G070000, AALP_AA3G167000, AALP_AA8G243900, AALP_AA3G196900, AALP_AA4G167300, AALP_AA3G353900, AALP_AA8G378300, AALP_AA7G154200, AALP_AA2G224400, AALP_AA3G196300, AALP_AA4G241800,
AALP_AAs64066U000200, AALP_AAs51680U000100, AALP_AA4G150400, AALP_AA8G505400, AALP_AA3G266700, AALP_AA5G112100, AALP_AA8G394500, AALP_AA6G010700, AALP_AA1G281100, AALP_AA8G173400, AALP_AA1G186100, AALP_AA8G095500, AALP_AA8G096800, AALP_AA3G007400, AALP_AA4G051700, AALP_AAs73361U000100, AALP_AA8G304100, AALP_AA5G102200, AALP_AA5G173600, AALP_AAs69469U000100, AALP_AA5G024600, AALP_AA4G114500, AALP_AA2G107600, AALP_AA6G360300, AALP_AA1G033600,
AALP_AA1G033100, AALP_AA6G007400, AALP_AA3G081200, AALP_AA7G098200, AALP_AA2G183700, AALP_AA8G310400, AALP_AA8G200500, AALP_AAs68488U000400, AALP_AA8G302300, AALP_AA3G007300, AALP_AAs41372U000100, AALP_AA2G236600, AALP_AA1G294200, AALP_AA4G122000, AALP_AA2G156000, AALP_AA4G028200, AALP_AA3G258700, AALP_AA6G073800, AALP_AA8G294300, AALP_AAs49008U000300, AALP_AA8G228900, AALP_AAs50181U000100, AALP_AA2G217100, AALP_AA5G284500, AALP_AA2G141700,
AALP_AA7G214500, AALP_AA8G223900, AALP_AA8G377800, AALP_AA8G257900, AALP_AA8G211600, AALP_AAs46508U000100, AALP_AA8G065900, AALP_AA5G042200, AALP_AA3G041200, AALP_AA6G001400, AALP_AA4G157400, AALP_AAs74096U000400, AALP_AA6G035600, AALP_AA6G069900, AALP_AA5G133000, AALP_AA8G294900, AALP_AAs61759U000200, AALP_AA3G375100, AALP_AA2G021900, AALP_AA6G080500, AALP_AA8G192900, AALP_AA4G149700, AALP_AA4G005500, AALP_AA1G191500, AALP_AAs49046U000300,
AALP_AA3G058100, AALP_AA3G310500, AALP_AAs65758U000100, AALP_AA6G286800, AALP_AA8G193500, AALP_AA1G244300, AALP_AA1G056600, AALP_AA3G222000, AALP_AA3G310600, AALP_AA1G127200, AALP_AA6G133700, AALP_AA8G478600, AALP_AA3G290800, AALP_AA3G153900, AALP_AA5G123300, AALP_AA7G141900, AALP_AA2G023000, AALP_AAs61471U000200, AALP_AA7G011200, AALP_AA6G124000, AALP_AA1G337300, AALP_AA6G092900, AALP_AA8G096700, AALP_AAs41881U000300, AALP_AA6G196400,
AALP_AA1G321500, AALP_AA2G022900, AALP_AA7G151800, AALP_AA1G273800, AALP_AA4G241200, AALP_AA6G359900, AALP_AA6G223100, AALP_AA8G311600, AALP_AA1G256800, AALP_AA3G013300, AALP_AA3G198700, AALP_AA6G323800, AALP_AA1G304800, AALP_AAs48356U000600, AALP_AA5G185100, AALP_AA6G210500, AALP_AA5G074600, AALP_AA3G373600, AALP_AA3G260900, AALP_AA1G010000, AALP_AA8G022200, AALP_AA6G338400, AALP_AA4G259200, AALP_AA1G025900, AALP_AA6G213100,
AALP_AA8G094800, AALP_AA7G046600, AALP_AA2G236700, AALP_AA8G122000, AALP_AA3G328900, AALP_AA8G148900, AALP_AA7G214800, AALP_AA1G057600, AALP_AAs41153U000100, AALP_AA2G101300, AALP_AA7G243600, AALP_AA3G147800, AALP_AA3G314300, AALP_AA2G103000, AALP_AA8G304300, AALP_AAs58904U000600, AALP_AA2G227500, AALP_AA8G006100, AALP_AA1G194300, AALP_AA8G484300, AALP_AA2G051300, AALP_AA6G246300, AALP_AA8G383900, AALP_AA8G201500, AALP_AA4G207500,
AALP_AA4G266800, AALP_AAs67696U000200, AALP_AA3G164700, AALP_AA2G107300, AALP_AA3G374400, AALP_AA7G223100, AALP_AA3G174300, AALP_AA2G176500, AALP_AAs52747U000100, AALP_AA5G133500, AALP_AA1G239600, AALP_AA8G108800, AALP_AA8G102600, AALP_AA1G058400, AALP_AA8G380400, AALP_AA3G352600, AALP_AA8G383600, AALP_AA5G224000, AALP_AA6G155800, AALP_AA5G029000, AALP_AA2G200000, AALP_AA1G055300, AALP_AA2G054400, AALP_AA8G500800, AALP_AA8G147400,
AALP_AA8G201700, AALP_AA8G151300, AALP_AAs73675U000500, AALP_AA6G158400, AALP_AA2G124800, AALP_AA5G163100, AALP_AA2G032600, AALP_AA6G315400, AALP_AAs49647U000100, AALP_AA1G156100, AALP_AA8G137200, AALP_AA6G184600, AALP_AA4G239500, AALP_AA4G067200, AALP_AAs45999U001500, AALP_AA5G249200, AALP_AAs42214U000100, AALP_AA6G222100, AALP_AA3G244500, AALP_AA3G347600, AALP_AA2G014500, AALP_AA3G092700, AALP_AA7G208300, AALP_AA8G016900, AALP_AAs73797U000300,
AALP_AA2G093400, AALP_AA3G243300, AALP_AAs60350U000100, AALP_AA8G507500, AALP_AA1G273400, AALP_AA7G204500, AALP_AA3G073700, AALP_AA8G500300
